Organism: Setaria viridis
Source: MapMan bin assignment (PLAZA 5.0)

Telomerase ribonucleoprotein complex (3):
- LOC117864347 (protection of telomeres protein 1b)
- LOC117848791 (telomerase reverse transcriptase)
- LOC117839014 (uncharacterized LOC117839014)

Integrity maintenance complex (2):
LOC117837503, LOC117843659

Telomeric dsDNA-binding protein (10):
LOC117837151, LOC117838522, LOC117840006, LOC117843937, LOC117846537, LOC117852540, LOC117852554, LOC117852682, LOC117858846, LOC117864310

MapMan bin: Cell cycle organisation > DNA replication > telomere replication
Identifier: 13.2.5
Parent bin: Cell cycle organisation > DNA replication
Child terms with annotated genes: Cell cycle organisation > DNA replication > telomere replication > telomerase ribonucleoprotein complex (3); Cell cycle organisation > DNA replication > telomere replication > telomere integrity maintenance complex (2); Cell cycle organisation > DNA replication > telomere replication > telomeric dsDNA-binding protein (10)
